MapMan bin: Solute transport > carrier-mediated transport > plastidial iron permease (PIC1)
Species: Utricularia gibba
Database: MapMan bin assignment (PLAZA 5.0)
Identifier: 24.2.24
Parent bin: Solute transport > carrier-mediated transport

Genes assigned to this bin (2):
- unitig_22.g5194
- unitig_8.g3679
